Enzyme classification > EC_1 oxidoreductases > EC_1.10 oxidoreductase acting on diphenol or related substance as donor
Oropetium thomaeum, MapMan bin assignment (PLAZA 5.0)

Identifier: 50.1.10
Parent bin: Enzyme classification > EC_1 oxidoreductases

Genes assigned to this bin (26):
Ot_Chr10_g16861, Ot_Chr1_g04216, Ot_Chr1_g09357, Ot_Chr1_g11110, Ot_Chr2_g05917, Ot_Chr2_g10614, Ot_Chr2_g15581, Ot_Chr2_g17597, Ot_Chr2_g17598, Ot_Chr2_gn32825, Ot_Chr2_gn32892, Ot_Chr3_g06993, Ot_Chr3_g12797, Ot_Chr3_g12798, Ot_Chr3_g18677, Ot_Chr3_g18745, Ot_Chr3_gn34036, Ot_Chr3_gn34278, Ot_Chr4_g01043, Ot_Chr4_gn34982, Ot_Chr5_g03364, Ot_Chr6_g01378, Ot_Chr7_g13442, Ot_Chr7_g22430, Ot_Chr9_g23385,
Ot_Un1_gn40765
